Fatty acid biosynthesis in Aquipluma nitroreducens

Class: Lipid metabolism. Proteins placed by automatic annotation (unreviewed entries).

Member: beta-ketoacyl-[acyl-carrier-protein] synthase III (EC 2.3.1.180). Genes: fabH (AQPE_2237, A0A5K7S9F6)
  malonyl-[ACP] + acetyl-CoA + H(+) = 3-oxobutanoyl-[ACP] + CO2 + CoA [RHEA:12080]
Member: 3-oxoacyl-[acyl-carrier-protein] reductase (EC 1.1.1.100). Genes: AQPE_4985 (A0A5K7SGR5)
  a (3R)-hydroxyacyl-[ACP] + NADP(+) = a 3-oxoacyl-[ACP] + NADPH + H(+) [RHEA:17397]
Member: beta-ketoacyl-[acyl-carrier-protein] synthase I (EC 2.3.1.41); beta-ketoacyl-[acyl-carrier-protein] synthase II (EC 2.3.1.179). Genes: AQPE_1530 (A0A5K7S784), AQPE_2395 (A0A5K7S9H6)
  a fatty acyl-[ACP] + malonyl-[ACP] + H(+) = a 3-oxoacyl-[ACP] + holo-[ACP] + CO2 [RHEA:22836]
  (9Z)-hexadecenoyl-[ACP] + malonyl-[ACP] + H(+) = 3-oxo-(11Z)-octadecenoyl-[ACP] + holo-[ACP] + CO2 [RHEA:55040]
Other members. Genes: acpP (AQPE_1529, A0A5K7S7F9)
